AGO1: predicted functional interactions
Reactome functional interaction network. Organism: Homo sapiens.

AGO1 has a predicted functional interaction (classifier score) with CLN5 (0.91), DDX5 (0.92), DDX6 (0.92), DHX9 (0.91), DICER1 (0.96), FMR1 (0.93), FXR1 (0.96), HNRNPU (0.91), PABPC1 (0.91), PUM1 (0.93), RPS3 (0.93), SYNCRIP (0.91), TARBP2 (0.91), UNK (0.89), YBX1 (0.91).